A KEGG organism pathway
Organism: Shewanella algae (Prokaryotes > Bacteria > other Gammaproteobacteria > Shewanella)
Derived from the reference map by orthology, which does not show that the pathway is active here.
Only part of this genome's gene assignments is listed here.

Reactions
  dUMP => dTMP. dUMP + 5,10-Methylenetetrahydrofolate <=> Dihydrofolate + dTMP (R02101, EC 2.1.1.45). Catalysed by thymidylate synthase: BS332_01200.
  UTP => CTP. ATP + UTP + Ammonia <=> ADP + Orthophosphate + CTP (R00571, EC 6.3.4.2). Catalysed by CTP synthase: BS332_00205.
  UTP => CTP. ATP + UTP + L-Glutamine + H2O <=> ADP + Orthophosphate + CTP + L-Glutamate (R00573, EC 6.3.4.2). Catalysed by CTP synthase: BS332_00205.
  UMP => Uridine. UMP + H2O <=> Uridine + Orthophosphate (R00963, EC 3.1.3.5). Catalysed by 5'-nucleotidase / UDP-sugar diphosphatase: ushA (BS332_16595).
  Uracil <=> Pseudouridine 5'-phosphate. Uracil + D-Ribose 5-phosphate <=> Pseudouridine 5'-phosphate + H2O (R01055, EC 4.2.1.70). Catalysed by pseudouridylate synthase: BS332_18805.
  Uridine <=> Uracil. Uridine + Orthophosphate <=> Uracil + alpha-D-Ribose 1-phosphate (R01876, EC 2.4.2.3). Catalysed by uridine phosphorylase: BS332_09910.
  dUMP => Deoxyuridine. dUMP + H2O <=> Deoxyuridine + Orthophosphate (R02102, EC 3.1.3.5, 3.1.3.89). Catalysed by 5'-deoxynucleotidase: BS332_18230; 5'-nucleotidase / UDP-sugar diphosphatase: ushA.
  Deoxyuridine => dUMP. ATP + Deoxyuridine <=> ADP + dUMP (R02099, EC 2.7.1.21). Catalysed by thymidine kinase: BS332_14000.
  Deoxyuridine <=> Uracil. Deoxyuridine + Orthophosphate <=> Uracil + 2-Deoxy-D-ribose 1-phosphate (R02484, EC 2.4.2.3). Catalysed by uridine phosphorylase: BS332_09910.
  dTMP => Thymidine. dTMP + H2O <=> Thymidine + Orthophosphate (R01569, EC 3.1.3.5, 3.1.3.89). Catalysed by 5'-deoxynucleotidase: BS332_18230; 5'-nucleotidase / UDP-sugar diphosphatase: ushA.
  Thymidine => dTMP. ATP + Thymidine <=> ADP + dTMP (R01567, EC 2.7.1.21). Catalysed by thymidine kinase: BS332_14000.
  CMP => Cytidine. CMP + H2O <=> Cytidine + Orthophosphate (R00511, EC 3.1.3.5). Catalysed by 5'-nucleotidase / UDP-sugar diphosphatase: ushA.
  CMP <=> CDP. ATP + CMP <=> ADP + CDP (R00512, EC 2.7.4.25). Catalysed by CMP/dCMP kinase: BS332_18285.
  dCMP => Deoxycytidine. dCMP + H2O <=> Deoxycytidine + Orthophosphate (R01664, EC 3.1.3.5, 3.1.3.89). Catalysed by 5'-deoxynucleotidase: BS332_18230; 5'-nucleotidase / UDP-sugar diphosphatase: ushA.
  dCMP <=> dCDP. ATP + dCMP <=> ADP + dCDP (R01665, EC 2.7.4.25). Catalysed by CMP/dCMP kinase: BS332_18285.

Name of this pathway: Pyrimidine metabolism - Shewanella algae
KEGG pathway salg00240
Class: Metabolism > Nucleotide metabolism

Modules complete in this genome
  Pyrimidine deoxyribonucleotide biosynthesis, UDP => dTTP (M00938)
